DTTP biosynthesis in Nonlabens ponticola

Class: Pyrimidine metabolism. Proteins placed by automatic annotation (unreviewed entries).

Member: thymidylate synthase (EC 2.1.1.45). Genes: thyA (EJ995_04100, A0A3S9MWD7)
  dUMP + (6R)-5,10-methylene-5,6,7,8-tetrahydrofolate = 7,8-dihydrofolate + dTMP [RHEA:12104]
